Organism: Ardenticatena maritima. Proteins placed by automatic annotation (unreviewed entries).

Sub-pathway: N(2)-acetyl-L-ornithine from L-glutamate
Step 1 of 4: amino-acid N-acetyltransferase (EC 2.3.1.1); glutamate N-acetyltransferase (EC 2.3.1.35). Genes: argJ (ARMA_2691, A0A0M9UDQ3)
  L-glutamate + acetyl-CoA = N-acetyl-L-glutamate + CoA + H(+) [RHEA:24292]
  N(2)-acetyl-L-ornithine + L-glutamate = N-acetyl-L-glutamate + L-ornithine [RHEA:15349]
Step 2 of 4: acetylglutamate kinase (EC 2.7.2.8). Genes: argB (ARMA_2697, A0A0M9UDQ2)
  N-acetyl-L-glutamate + ATP = N-acetyl-L-glutamyl 5-phosphate + ADP [RHEA:14629]
Step 3 of 4: N-acetyl-gamma-glutamyl-phosphate reductase (EC 1.2.1.38). Genes: argC (ARMA_2698, A0A0M8K947)
  N-acetyl-L-glutamate 5-semialdehyde + phosphate + NADP(+) = N-acetyl-L-glutamyl 5-phosphate + NADPH + H(+) [RHEA:21588]
Step 4 of 4: acetylornithine transaminase (EC 2.6.1.11). Genes: argD (ARMA_2696, A0A0M8K909)
  N(2)-acetyl-L-ornithine + 2-oxoglutarate = N-acetyl-L-glutamate 5-semialdehyde + L-glutamate [RHEA:18049]

Sub-pathway: carbamoyl phosphate from bicarbonate
Step 1 of 1: carbamoyl-phosphate synthase (glutamine-hydrolyzing) (EC 6.3.5.5). Genes: carA (ARMA_2685, A0A0M8KAU7)
  hydrogencarbonate + L-glutamine + 2 ATP + H2O = carbamoyl phosphate + L-glutamate + 2 ADP + phosphate + 2 H(+) [RHEA:18633]
  L-glutamine + H2O = L-glutamate + NH4(+) [RHEA:15889]

Sub-pathway: L-arginine from L-ornithine and carbamoyl phosphate
Step 2 of 3: argininosuccinate synthase (EC 6.3.4.5). Genes: argG (ARMA_2692, A0A0M8KBD9)
  L-citrulline + L-aspartate + ATP = 2-(N(omega)-L-arginino)succinate + AMP + diphosphate + H(+) [RHEA:10932]
Step 3 of 3: argininosuccinate lyase (EC 4.3.2.1). Genes: argH (ARMA_1487, A0A0M9UCL1)
  2-(N(omega)-L-arginino)succinate = fumarate + L-arginine [RHEA:24020]

Pathway: L-arginine biosynthesis (amino-acid biosynthesis) in Ardenticatena maritima.
